Organism: Alistipes indistinctus YIT 12060
Category: Metabolite Pathway / Metabolic
Propagated by homology from SMP0000837

## Description
The biosynthesis of threonine starts with oxalacetic acid interacting with an L-glutamic acid through an aspartate aminotransferase resulting in a oxoglutaric acid and an L-aspartic acid. The latter compound is then phosphorylated by an ATP driven Aspartate kinase resulting in an a release of an ADP and an L-aspartyl-4-phosphate. L-aspartyl-4-phosphate then interacts with a hydrogen ion through an NADPH driven aspartate semialdehyde dehydrogenase resulting in the release of a phosphate, an NADP and a L-aspartate-semialdehyde. The latter compound interacts with a hydrogen ion through a NADPH driven aspartate kinase / homoserine dehydrogenase resulting in the release of an NADP and a L-homoserine. L-homoserine is phosphorylated through an ATP driven homoserine kinase resulting in the release of an ADP, a hydrogen ion and a O-phosphohomoserine. O-phosphohomoserine then interacts with a water molecule and threonine synthase resulting in the release of a phosphate and an L-threonine.

## Reactions among these elements
1. L-Aspartate-semialdehyde + Phosphate + NADP <= L-Aspartyl-4-phosphate + NADPH + Hydrogen Ion; enzyme: Aspartate-semialdehyde dehydrogenase
2. O-Phosphohomoserine + Water => Phosphate + L-Threonine; enzyme: threonine synthase

## Compounds and other labels in the diagram
a [protein]-(L-serine/L-threonine) ; a [protein]-(L-serine/L-threonine) phosphate; Acetyl-CoA; Aminomalonic acid; Calcium; Glycine; L-2-Amino-3-oxobutanoic acid; L-Aspartate-semialdehyde; L-Aspartic acid; L-Aspartyl-4-phosphate; L-Glutamic acid; L-Homoserine; L-Threonine; NADH; NAD  H+; NADP; NADPH; O-Phosphohomoserine; Oxalacetic acid; Oxoglutaric acid; Protein; Pyridoxal 5'-phosphate; Zinc (II) ion

Pathway: Threonine Biosynthesis (SMP0398614)